Organism: Mus musculus
Source: Rat Genome Database disease ontology annotations
Evidence codes: ISO sequence orthology

Genes annotated directly (7):
- Sema5a (sema domain, seven thrombospondin repeats (type 1 and type 1-like), transmembrane domain (TM) and short cytoplasmic domain, (semaphorin) 5A): ISO from ClinVar PMID:25741868
- Rorb (RAR-related orphan receptor beta): ISO from ClinVar PMID:25741868
- Osbpl9 (oxysterol binding protein-like 9): ISO from ClinVar PMID:25741868
- Stxbp1 (syntaxin binding protein 1): ISO from ClinVar PMID:17576681; ISO from ClinVar PMID:18414213; ISO from ClinVar PMID:19557857
- St3gal5 (ST3 beta-galactoside alpha-2,3-sialyltransferase 5): ISO from CTD; ISO from OMIM; ISO from ClinVar PMID:15502825
- Atxn2 (ataxin 2): ISO from ClinVar PMID:25741868
- Rhpn2 (rhophilin, Rho GTPase binding protein 2): ISO from ClinVar PMID:25741868

Disease: salt and pepper syndrome
A syndrome characterized by severe intellectual disability, epilepsy, scoliosis, choreoathetosis, dysmorphic facial features and altered dermal pigmentation that has material basis in homozygous or compound heterozygous mutation in the SIAT9 gene on chromosome 2p11.2.
Identifier: DOID:0060470
Synonyms: Amish infantile epilepsy syndrome; GM3 Synthase Deficiency; INFANTILE EPILEPSY SYNDROME; infantile-onset symptomatic epilepsy syndrome; salt & pepper syndrome; SALT AND PEPPER DEVELOPMENTAL REGRESSION SYNDROME
Parent terms: is a autosomal recessive disease; is a epilepsy; is a syndrome
